Calcium mediated T-cell apoptosis involved in inclusion body myositis
Equus caballus pathway, WikiPathways WP5142
This pathway was inferred from Homo sapiens pathway WP5142.gpml (WP5142_r140123) with a 88.0% conversion rate.
Classified as: disease pathway; inclusion body myositis; apoptotic cell death pathway

Inclusion body myositis is a late onset disease of the muscles. It shares both degenerative and autoimmune features, as well as genetic factors, and also is resistant to classical treatments of immunosuppressive drugs. This pathway is based on Figure 3 of Johari M. et al. 2021.

Interactions (the order is not curated; it follows the arrows of the diagram):
1. Ca²⁺ leads to Ca²⁺ (dashed line)
2. Ca²⁺ stimulates PKC
3. Ca²⁺ stimulates PPP3CB:PPP3CA:PPP3CC complex
4. PKC stimulates PPP3CB:PPP3CA:PPP3CC complex
5. MHC class I / CD8B:CD8A:CD4 complex binds TCR (stimulated by LCK)
6. TCR binds ZAP70
7. TCR stimulates LCK
8. ZAP70 stimulates PLCG1
9. LCK stimulates CRAC
10. PIP2 is converted to IP3 + DAG (catalysed by PLCG1)
11. IP3 binds ITPRIP [endoplasmic reticulum]
12. DAG stimulates PKC
13. NFATC2 is converted to NFATC2 (catalysed by PPP3CC)
14. NFATC2 leads to NFATC2 [nucleus] (dashed line)
15. NFATC2 [nucleus] stimulates MEF2D [nucleus]
16. MEF2D [nucleus] binds EP300 [nucleus]
17. EP300 [nucleus] stimulates NR4A1 [nucleus]
18. NR4A1 [nucleus] stimulates [Apoptosis] [nucleus]
19. HDAC1:HDAC2 complex binds EP300 [nucleus]
20. Ca²⁺ binds CALM1
21. Ca²⁺ stimulates CAPN2
22. Ca²⁺ leads to Ca²⁺ [endoplasmic reticulum] (dashed line)
23. CALM1 stimulates PPP3CB:PPP3CA:PPP3CC complex
24. CALM1 stimulates CABIN1
25. CABIN1 inhibits PPP3CB:PPP3CA:PPP3CC complex
26. CABIN1 is converted to CABIN1 [nucleus]
27. CABIN1 [nucleus] inhibits MEF2D [nucleus]
28. CAPN2 stimulates CABIN1
29. Ca²⁺ [endoplasmic reticulum] leads to Ca²⁺ (dashed line)

Genes and proteins (20): HDAC1, CALM1, HDAC2, NR4A1, ATP2A1, EP300, LCK, PPP3CB, CABIN1, MEF2D, PLCG1, CD8B, CD8A, CD4, ITPRIP, ZAP70, PPP3CA, NFATC2, CAPN2, PPP3CC

Metabolites: IP3 (PubChem-compound 55310), Ca²⁺ (CHEBI:29108), PIP2 (Wikidata Q3083814), DAG (PubChem-compound 6026790)

Linked pathways: Apoptosis
Diagram labels: Legend; Extracellular space; Binding; Conversion; Stimulation / activation; Calcium channel regulates intracellular Ca levels; Cytoplasm; Cellular location change; Catalysis; Phosphorylation state; Nucleus; Endoplasmic reticulum
Notes on components:
- CALM1: Refers to the calmodulin family of genes
- TCR: T cell receptor (TCR) complex
- ATP2A1: Calcium channel - Supervises intracellular Ca levels
- MHC class I / CD8B: CD8 glycoprotein co-receptor for the T cell receptor (TCR). This is the beta isoform of the protein.
- CD8A: CD8 glycoprotein co-receptor for the T cell receptor (TCR). This is the alpha isoform of the protein.
- CD4: CD4 glycoprotein co-receptor for the T cell receptor (TCR).
- ITPRIP: IP3 receptor for the calcium channel
References:
- Johari M. (2021) Comprehensive transcriptomic analysis shows disturbed calcium homeostasis and deregulation of T lymphocyte apoptosis in inclusion body myositis .